EMBL GEMs Chlamydia suis: Tyrosine, Tryptophan, and Phenylalanine Metabolism
Organism: Chlamydia suis
13 reactions and 10 genes.
The model file names no subsystems; reactions are grouped by the subsystem or pathway that their identifiers have in BiGG, VMH, KEGG or MetaCyc, so a group may be only a fragment of its pathway.

1. 3-deoxy-D-arabino-heptulosonate 7-phosphate synthetase (DDPA), EC 2.5.1.54
   D-Erythrose 4-phosphate + H2O + Phosphoenolpyruvate → 2-Dehydro-3-deoxy-D-arabino-heptonate 7-phosphate + Phosphate  (cytosol)
   Genes: WP_080125522.1

2. 3-dehydroquinate synthase (DHQS), EC 4.2.3.4
   2-Dehydro-3-deoxy-D-arabino-heptonate 7-phosphate → 3-Dehydroquinate + Phosphate  (cytosol)
   Genes: WP_080133030.1

3. 3-dehydroquinate dehydratase, irreversible (DHQTi), EC 4.2.1.10
   3-Dehydroquinate → 3-Dehydroshikimate + H2O  (cytosol)
   Genes: WP_035407014.1

4. Shikimate dehydrogenase (SHK3Dr), EC 1.1.1.282
   3-Dehydroshikimate + H+ + NADPH ⇌ NADP+ + Shikimate  (cytosol)
   Genes: WP_080133033.1

5. Shikimate kinase (SHKK), EC 2.7.1.71
   ATP + Shikimate → ADP + H+ + Shikimate 5-phosphate  (cytosol)
   Genes: WP_035406411.1

6. 3-phosphoshikimate 1-carboxyvinyltransferase (PSCVT), EC 2.5.1.19
   Phosphoenolpyruvate + Shikimate 5-phosphate ⇌ 5-O-(1-Carboxyvinyl)-3-phosphoshikimate + Phosphate  (cytosol)
   Genes: WP_080133027.1

7. Chorismate synthase (CHORS), EC 4.2.3.5
   5-O-(1-Carboxyvinyl)-3-phosphoshikimate → Chorismate + Phosphate  (cytosol)
   Genes: WP_080133028.1

8. Chorismate mutase (CHORM), EC 5.4.99.5
   Chorismate → Prephenate  (cytosol)
   Genes: WP_080125522.1

9. Prephenate dehydratase (PPNDH), EC 4.2.1.91
   H+ + Prephenate → CO2 + H2O + Phenylpyruvate  (cytosol)

10. Phenylalanine transaminase (PHETA1), EC 2.6.1.9
   2-Oxoglutarate + L-Phenylalanine ⇌ L-Glutamate + Phenylpyruvate  (cytosol)
   Genes: WP_080124476.1 or WP_080133053.1

11. Tyrosine transaminase (TYRTA), EC 2.6.1.1, 2.6.1.5, 2.6.1.57
   2-Oxoglutarate + L-Tyrosine ⇌ 3-(4-Hydroxyphenyl)pyruvate + L-Glutamate  (cytosol)
   Genes: WP_080124476.1 or WP_080133053.1

12. Indole 3 pyruvate decarboxylase (INDPYRD), EC 4.1.1.74
   H+ + Indolepyruvate ⇌ CO2 + Indole 3 acetaldehyde  (cytosol)

13. Tryptophan synthase (indole) (TRPS2), EC 4.2.1.20
   Indole + L-Serine → H2O + L-Tryptophan  (cytosol)
   Genes: WP_080132775.1

Genes: WP_080125522.1, WP_080133028.1, WP_080133030.1, WP_035407014.1, WP_080124476.1, WP_080133053.1, WP_080133027.1, WP_080133033.1, WP_035406411.1, WP_080132775.1